Riboflavin biosynthesis in Novosphingobium olei

Class: Cofactor biosynthesis. Proteins placed by automatic annotation (unreviewed entries).

Sub-pathway: 2-hydroxy-3-oxobutyl phosphate from D-ribulose 5-phosphate
Step 1 of 1: 3,4-dihydroxy-2-butanone-4-phosphate synthase (EC 4.1.99.12). Genes: ribB (HHL27_19140, A0A7Y0BSS5)
  D-ribulose 5-phosphate = (2S)-2-hydroxy-3-oxobutyl phosphate + formate + H(+) [RHEA:18457]

Sub-pathway: 5-amino-6-(D-ribitylamino)uracil from GTP
Step 1 of 4: GTP cyclohydrolase II (EC 3.5.4.25). Genes: ribA (HHL27_16845, A0A7Y0GAR3)
  GTP + 4 H2O = 2,5-diamino-6-hydroxy-4-(5-phosphoribosylamino)-pyrimidine + formate + 2 phosphate + 3 H(+) [RHEA:23704]
Step 2 of 4: diaminohydroxyphosphoribosylaminopyrimidine deaminase (EC 3.5.4.26); 5-amino-6-(5-phosphoribosylamino)uracil reductase (EC 1.1.1.193). Genes: ribD (HHL27_19420, A0A7Y0BSQ9)
  2,5-diamino-6-hydroxy-4-(5-phosphoribosylamino)-pyrimidine + H2O + H(+) = 5-amino-6-(5-phospho-D-ribosylamino)uracil + NH4(+) [RHEA:21868]
  5-amino-6-(5-phospho-D-ribitylamino)uracil + NADP(+) = 5-amino-6-(5-phospho-D-ribosylamino)uracil + NADPH + H(+) [RHEA:17845]

Sub-pathway: riboflavin from 2-hydroxy-3-oxobutyl phosphate and 5-amino-6-(D-ribitylamino)uracil
Step 1 of 2: 6,7-dimethyl-8-ribityllumazine synthase (EC 2.5.1.78). Genes: ribH (HHL27_19135, A0A7Y0BSL3)
  (2S)-2-hydroxy-3-oxobutyl phosphate + 5-amino-6-(D-ribitylamino)uracil = 6,7-dimethyl-8-(1-D-ribityl)lumazine + phosphate + 2 H2O + H(+) [RHEA:26152]
